Organism: Marinifilum breve. Proteins placed by automatic annotation (unreviewed entries).

Member: 3-deoxy-8-phosphooctulonate synthase (EC 2.5.1.55). Genes: kdsA (DF185_10690, A0A2V4A1B8)
  D-arabinose 5-phosphate + phosphoenolpyruvate + H2O = 3-deoxy-alpha-D-manno-2-octulosonate-8-phosphate + phosphate [RHEA:14053]

Pathway: lipopolysaccharide biosynthesis (bacterial outer membrane biogenesis) in Marinifilum breve.
